Organism: Acer truncatum
Source: MapMan bin assignment (PLAZA 5.0)

Genes assigned to this bin (3):
- Atru.chr3.3167
- Atru.chr5.2518
- Atru.chr3.1032

MapMan bin: Chromatin organisation > nucleosome remodeling > SWR1 chromatin remodeling complex > helicase component RVB
Identifier: 12.4.4.5
Parent bin: Chromatin organisation > nucleosome remodeling > SWR1 chromatin remodeling complex
